L-arginine biosynthesis in Sphingomonas crocodyli

Class: Amino-acid biosynthesis. Proteins placed by automatic annotation (unreviewed entries).

Sub-pathway: N(2)-acetyl-L-ornithine from L-glutamate
Step 1 of 4: amino-acid N-acetyltransferase (EC 2.3.1.1); glutamate N-acetyltransferase (EC 2.3.1.35). Genes: argJ (EOD43_22690, A0A437LUN8)
  L-glutamate + acetyl-CoA = N-acetyl-L-glutamate + CoA + H(+) [RHEA:24292]
  N(2)-acetyl-L-ornithine + L-glutamate = N-acetyl-L-glutamate + L-ornithine [RHEA:15349]
Step 2 of 4: acetylglutamate kinase (EC 2.7.2.8). Genes: argB (EOD43_02325, A0A437M5C0)
  N-acetyl-L-glutamate + ATP = N-acetyl-L-glutamyl 5-phosphate + ADP [RHEA:14629]
Step 3 of 4: N-acetyl-gamma-glutamyl-phosphate reductase (EC 1.2.1.38). Genes: argC (EOD43_13090, A0A437MAQ2)
  N-acetyl-L-glutamate 5-semialdehyde + phosphate + NADP(+) = N-acetyl-L-glutamyl 5-phosphate + NADPH + H(+) [RHEA:21588]
Step 4 of 4: acetylornithine transaminase (EC 2.6.1.11). Genes: argD (EOD43_22360, A0A437LVU0)
  N(2)-acetyl-L-ornithine + 2-oxoglutarate = N-acetyl-L-glutamate 5-semialdehyde + L-glutamate [RHEA:18049]

Sub-pathway: carbamoyl phosphate from bicarbonate
Step 1 of 1: carbamoyl-phosphate synthase (glutamine-hydrolyzing) (EC 6.3.5.5). Genes: carA (EOD43_15175, A0A437LZQ6)
  hydrogencarbonate + L-glutamine + 2 ATP + H2O = carbamoyl phosphate + L-glutamate + 2 ADP + phosphate + 2 H(+) [RHEA:18633]
  L-glutamine + H2O = L-glutamate + NH4(+) [RHEA:15889]
Step 1 of 1: carbamoyl-phosphate synthase (glutamine-hydrolyzing) (EC 6.3.5.5); carbamoyl-phosphate synthase (ammonia) (EC 6.3.4.16). Genes: carB (EOD43_15165, A0A437LZN9)
  hydrogencarbonate + L-glutamine + 2 ATP + H2O = carbamoyl phosphate + L-glutamate + 2 ADP + phosphate + 2 H(+) [RHEA:18633]
  hydrogencarbonate + NH4(+) + 2 ATP = carbamoyl phosphate + 2 ADP + phosphate + 2 H(+) [RHEA:18029]

Sub-pathway: L-arginine from L-ornithine and carbamoyl phosphate
Step 2 of 3: argininosuccinate synthase (EC 6.3.4.5). Genes: argG (EOD43_01770, A0A437M520)
  L-citrulline + L-aspartate + ATP = 2-(N(omega)-L-arginino)succinate + AMP + diphosphate + H(+) [RHEA:10932]
Step 3 of 3: argininosuccinate lyase (EC 4.3.2.1). Genes: argH (EOD43_01655, A0A437M523)
  2-(N(omega)-L-arginino)succinate = fumarate + L-arginine [RHEA:24020]
